Pathway: Flagellar assembly - Ectopseudomonas oleovorans
KEGG pathway ppse02040
Organism: Ectopseudomonas oleovorans (Prokaryotes > Bacteria > other Gammaproteobacteria > Ectopseudomonas)
The steps and any description are KEGG's general ones. This genome's genes are matched to them by orthology.
Class: Cellular Processes > Cell motility

Genes
- fliE (BN5_2652): Flagellar hook-basal body complex protein fliE [K02408]
- fliF (BN5_2651): Flagellar M-ring protein [K02409]
- fliG (BN5_2650): Flagellar motor switch protein fliG [K02410]
- fliH (BN5_2649): flagellar assembly protein H [K02411]
- fliI (BN5_2648): Flagellum-specific ATP synthase [K02412; EC 7.4.2.8]
- fliJ (BN5_2647): Histone-lysine N-methyltransferase, H3 lysine-79 specific [K02413]
- fliK (BN5_2643): Flagellar hook-length control protein [K02414]
- fliL1 (BN5_0234): flagellar basal body-associated protein FliL-like protein [K02415]
- fliL3 (BN5_2642): Flagellar fliL protein [K02415]
- fliM (BN5_2641): Flagellar motor switch protein fliM [K02416]
- fliN (BN5_2640): Flagellar motor switch protein fliN [K02417]
- fliO (BN5_2639): Protein mopB [K02418]
- fliP3 (BN5_4239): Flagellar biosynthetic protein fliP [K02419]
- fliP1 (BN5_2638): Flagellar biosynthetic protein fliP [K02419]
- fliQ3 (BN5_4241): Flagellar biosynthetic protein fliQ [K02420]
- fliQ1 (BN5_2637): Flagellar biosynthetic protein fliQ [K02420]
- fliR (BN5_2636): Flagellar biosynthetic protein fliR [K02421]
- flhA (BN5_2634): Flagellar biosynthesis protein flhA [K02400]
- flhB3 (BN5_2635): Flagellar biosynthetic protein flhB [K02401]
- flgA (BN5_2680): Flagella basal body P-ring formation protein flgA [K02386]
- flgB (BN5_2677): Flagellar basal-body rod protein flgB [K02387]
- flgC (BN5_2676): Flagellar basal-body rod protein flgC [K02388]
- flgD (BN5_2675): Basal-body rod modification protein flgD [K02389]
- flgE (BN5_2674): Flagellar hook protein flgE [K02390]
- flgF (BN5_2673): Flagellar basal-body rod protein flgF [K02391]
- flgG (BN5_2672): Flagellar basal-body rod protein flgG [K02392]
- flgH (BN5_2671): Flagellar L-ring protein [K02393]
- flgI (BN5_2670): Flagellar P-ring protein [K02394]
- flgJ (BN5_2669): peptidoglycan hydrolase FlgJ [K02395]
- flgK (BN5_2668): Flagellar hook-associated protein 1 [K02396]
- flaB (BN5_2667): Flagellin B [K02397]
- BN5_2980: OmpA/MotB domain-containing protein [K21218]
- fliC (BN5_2662): Flagellin B [K02406]
- fliD (BN5_2660): A-type flagellar hook-associated protein 2 [K02407]
- fliS (BN5_2659): Flagellar protein fliS [K02422]
- BN5_2658: hypothetical protein [K02423]
- motA3 (BN5_2626): Chemotaxis protein motA [K02556]
- motA1 (BN5_0510): Chemotaxis protein [K02556]
- motB3 (BN5_2625): Chemotaxis protein motB [K02557]
- motB1 (BN5_0511): Chemotaxis protein [K02557]
- flgM (BN5_2681): negative regulator of flagellin synthesis FlgM [K02398]
- flgN (BN5_2682): putative flagella synthesis protein FlgN [K02399]
- rpoD (BN5_3786): RNA polymerase sigma factor rpoD [K03086]
- ntrC1 (BN5_2657): Nitrogen regulation protein NR(I) [K10941]
- BN5_3510: RNA polymerase factor sigma-54 [K03092]
- fleR (BN5_2655): Acetoacetate metabolism regulatory protein atoC [K10943]
- fliA (BN5_2631): RNA polymerase sigma factor rpoD [K02405]
